MapMan bin: Carbohydrate metabolism > mannose metabolism
Species: Beta vulgaris
Database: MapMan bin assignment (PLAZA 5.0)
Identifier: 3.6
Parent bin: Carbohydrate metabolism
Child terms with annotated genes: Carbohydrate metabolism > mannose metabolism > phosphomannose isomerase (PMI) (2); Carbohydrate metabolism > mannose metabolism > phosphomannomutase (2); Carbohydrate metabolism > mannose metabolism > aldose 6-phosphate reductase (1); Carbohydrate metabolism > mannose metabolism > phosphosugar phosphatase (1)

Carbohydrate metabolism > mannose metabolism > phosphomannose isomerase (PMI) (2):
EL10Ac2g04561, EL10Ac4g08504

Carbohydrate metabolism > mannose metabolism > phosphomannomutase (2):
EL10Ac6g14180, EL10Ac7g17090

Carbohydrate metabolism > mannose metabolism > aldose 6-phosphate reductase (1):
EL10Ac9g21624

Carbohydrate metabolism > mannose metabolism > phosphosugar phosphatase (1):
EL10As14g24075
